A KEGG organism pathway
Organism: Sorghum bicolor (sorghum) (Eukaryotes > Plants > Monocots > Grass family)
Derived from the reference map by orthology, which does not show that the pathway is active here.

Reaction sequence 1
Step 1: Sulfate <=> Adenylyl sulfate. ATP + Sulfate <=> Diphosphate + Adenylyl sulfate (R00529, EC 2.7.7.4). Catalysed by 3'-phosphoadenosine 5'-phosphosulfate synthase: 8060484, 8080261.
Step 2: Adenylyl sulfate => Sulfite. AMP + Sulfite + Glutathione disulfide <=> Adenylyl sulfate + 2 Glutathione (R05717, EC 1.8.4.9). Catalysed by adenylyl-sulfate reductase (glutathione): 8080734.
Step 3: Sulfite <=> Hydrogen sulfide. Hydrogen sulfide + 6 Oxidized ferredoxin + 3 H2O <=> Sulfite + 6 Reduced ferredoxin + 6 H+ (R00859, EC 1.8.7.1). Catalysed by sulfite reductase (ferredoxin): 8080077.

Reaction sequence 2
Step 1: L-Serine => O-Acetyl-L-serine. L-Serine + Acetyl-CoA <=> O-Acetyl-L-serine + CoA (R00586, EC 2.3.1.30). Catalysed by serine O-acetyltransferase: 8059194, 8081887, 8085673, 8085903.
Step 2: O-Acetyl-L-serine + Hydrogen sulfide => L-Cysteine. O-Acetyl-L-serine + Hydrogen sulfide <=> L-Cysteine + Acetate (R00897, EC 2.5.1.47). Catalysed by cysteine synthase: 110429691, 110430994, 110430995, 8056886, 8071318, 8072387, 8077588, 8085539; L-3-cyanoalanine synthase/ cysteine synthase: 8066013.

Further reactions
  Adenylyl sulfate => 3'-Phosphoadenylyl sulfate. ATP + Adenylyl sulfate <=> ADP + 3'-Phosphoadenylyl sulfate (R00509, EC 2.7.1.25). Catalysed by adenylylsulfate kinase: 8055673, 8068326, 8081871; 3'-phosphoadenosine 5'-phosphosulfate synthase: 8060484, 8080261.
  Sulfate <=> Adenylyl sulfate. ADP + Sulfate <=> Orthophosphate + Adenylyl sulfate (R00530, EC 2.7.7.5). Catalysed by sulfate adenylyltransferase (ADP) / adenylylsulfatase: 8058342.
  Adenylyl sulfate => Sulfate. Adenylyl sulfate + H2O <=> AMP + Sulfate (R00531, EC 3.6.2.1). Catalysed by sulfate adenylyltransferase (ADP) / adenylylsulfatase: 8058342.
  3'-Phosphoadenylyl sulfate => Adenylyl sulfate. 3'-Phosphoadenylyl sulfate + H2O <=> Adenylyl sulfate + Orthophosphate (R00508, EC 3.1.3.7). Catalysed by 3'(2'), 5'-bisphosphate nucleotidase: 8056411, 8069528, 8155627; 3'(2'), 5'-bisphosphate nucleotidase / inositol polyphosphate 1-phosphatase: 8054114, 8082771.
  Sulfite => Sulfate. Sulfite + Oxygen + H2O <=> Sulfate + Hydrogen peroxide (R00533, EC 1.8.3.1). Catalysed by sulfite oxidase: 8060954, 8075970.
  S-Sulfanylglutathione => Sulfite. S-Sulfanylglutathione + Oxygen + H2O <=> Glutathione + Sulfite (R08678, EC 1.13.11.18). Catalysed by sulfur dioxygenase: 8060399.
  Methanethiol => Hydrogen sulfide. Methanethiol + Oxygen + H2O <=> Hydrogen sulfide + Formaldehyde + Hydrogen peroxide (R01851, EC 1.8.3.4). Catalysed by methanethiol oxidase: 8059355.
  Thiosulfate => Sulfite. Thiosulfate + Cyanide ion <=> Sulfite + Thiocyanate (R01931, EC 2.8.1.1). Catalysed by thiosulfate/3-mercaptopyruvate sulfurtransferase: 8070128, 8074692.

The pathway described above: Sulfur metabolism - Sorghum bicolor (sorghum)
KEGG pathway sbi00920
Class: Metabolism > Energy metabolism

Modules complete in this genome
  Cysteine biosynthesis, serine => cysteine (M00021)
  Assimilatory sulfate reduction, plants, sulfate => H2S (M00987)
